Quorum sensing - Schaalia odontolytica
KEGG pathway soo02024
Organism: Schaalia odontolytica (Prokaryotes > Bacteria > Actinomycetota > Schaalia)
Derived from the reference map by orthology, which does not show that the pathway is active here.
Class: Cellular Processes > Cellular community - prokaryotes

[Interactions and regulation (reference wiring, genes placed by orthology)]
* FBF35_03625 [luxS] is linked to R-THMF (relation type not given).

[Genes]
* FBF35_03625: S-ribosylhomocysteine lyase [K07173; EC 4.4.1.21]
* FBF35_05650: anthranilate synthase component I [K01657; EC 4.1.3.27]
* FBF35_04590: 3-deoxy-7-phosphoheptulonate synthase class II [K01626; EC 2.5.1.54]
* FBF35_01620: hypothetical protein [K20276]
* FBF35_03915: long-chain fatty acid--CoA ligase [K01897; EC 6.2.1.3]
* FBF35_06620: long-chain fatty acid--CoA ligase [K01897; EC 6.2.1.3]
* FBF35_05005: long-chain fatty acid--CoA ligase [K01897; EC 6.2.1.3]
* FBF35_05540: long-chain fatty acid--CoA ligase [K01897; EC 6.2.1.3]
* FBF35_05545: long-chain fatty acid--CoA ligase [K01897; EC 6.2.1.3]
* FBF35_09905: Crp/Fnr family transcriptional regulator [K10914]
* FBF35_00915: ABC transporter substrate-binding protein [K15580]
* FBF35_00910: ABC transporter permease [K15581]
* FBF35_00905: ABC transporter permease [K15582]
* FBF35_00900: ABC transporter ATP-binding protein [K10823]
* FBF35_02100: ABC transporter substrate-binding protein [K02035]
* FBF35_07145: peptide ABC transporter substrate-binding protein [K02035]
* FBF35_02105: ABC transporter permease [K02033]
* FBF35_07150: ABC transporter permease [K02033]
* FBF35_02110: dipeptide/oligopeptide/nickel ABC transporter permease/ATP-binding protein [K02031]
* FBF35_07155: ABC transporter permease [K02034]
* FBF35_07160: ABC transporter ATP-binding protein [K02031]
* FBF35_02115: ABC transporter ATP-binding protein [K02032]
* yidC (FBF35_10430): membrane protein insertase YidC [K03217]
* secE (FBF35_02165): preprotein translocase subunit SecE [K03073]
* secG (FBF35_05490): preprotein translocase subunit SecG [K03075]
* secY (FBF35_08645): preprotein translocase subunit SecY [K03076]
* FBF35_05795: preprotein translocase subunit YajC [K03210]
* secA (FBF35_03170): preprotein translocase subunit SecA [K03070; EC 7.4.2.8]
* ftsY (FBF35_04620): signal recognition particle-docking protein FtsY [K03110]
* FBF35_04625: signal recognition particle protein [K03106; EC 3.6.5.4]
